DTDP-L-rhamnose biosynthesis in Mycobacterium novum

Class: Carbohydrate biosynthesis. Proteins placed by automatic annotation (unreviewed entries).

Member: dTDP-4-dehydrorhamnose 3,5-epimerase (EC 5.1.3.13). Genes: rmlC (MNVM_27860, A0A7I7JP93)
  dTDP-4-dehydro-6-deoxy-alpha-D-glucose = dTDP-4-dehydro-beta-L-rhamnose [RHEA:16969]
Other members. Genes: rmlD (MNVM_30520, A0A7I7JRV3)
